Glyoxylate and dicarboxylate metabolism - Erysipelothrix inopinata
KEGG pathway eio00630
Organism: Erysipelothrix inopinata (Prokaryotes > Bacteria > other Bacillota > Erysipelothrix)
Genes are placed on KEGG's reference pathway by orthology. The organism may not use every step.
Class: Metabolism > Carbohydrate metabolism

[Reactions]
- Acetyl-CoA => Acetoacetyl-CoA. 2 Acetyl-CoA <=> CoA + Acetoacetyl-CoA (R00238, EC 2.3.1.9). Catalysed by acetyl-CoA C-acetyltransferase: H9L01_02535.
- 2-Phosphoglycolate => Glycolate. 2-Phosphoglycolate + H2O <=> Glycolate + Orthophosphate (R01334, EC 3.1.3.18). Catalysed by phosphoglycolate phosphatase: H9L01_07035.
- Glycine => L-Serine. 5,10-Methylenetetrahydrofolate + Glycine + H2O <=> Tetrahydrofolate + L-Serine (R00945, EC 2.1.2.1). Catalysed by glycine hydroxymethyltransferase: H9L01_02355.
- Glycine => Ammonia. Glycine + Tetrahydrofolate + NAD+ <=> 5,10-Methylenetetrahydrofolate + Ammonia + CO2 + NADH + H+ (R01221, EC 1.4.1.27). Catalysed by dihydrolipoyl dehydrogenase: lpdA (H9L01_00025), lpdA (H9L01_06965).
- 4-Hydroxy-2-oxoglutarate <=> Pyruvate + Glyoxylate (R00470, EC 4.1.3.42). Catalysed by 2-dehydro-3-deoxyphosphogluconate aldolase / (4S)-4-hydroxy-2-oxoglutarate aldolase: H9L01_03255, H9L01_07125.
